Organism: Dioscorea dumetorum
Source: MapMan bin assignment (PLAZA 5.0)

Genes assigned to this bin (3):
- DDU588G0019
- DDU590G0002
- DDU689G0014

MapMan bin: Amino acid metabolism > degradation > branched-chain amino acid > acyl-CoA dehydrogenase oxidation > ETF electron transfer flavoprotein heterodimer > subunit beta
Identifier: 4.2.7.8.1.2
Parent bin: Amino acid metabolism > degradation > branched-chain amino acid > acyl-CoA dehydrogenase oxidation > ETF electron transfer flavoprotein heterodimer
